Organism: Rhizocola hellebori. Proteins placed by automatic annotation (unreviewed entries).

Sub-pathway: L-threonine from L-aspartate
Step 1 of 5: aspartate kinase (EC 2.7.2.4). Genes: lysC (Rhe02_70740, A0A8J3QG35)
  L-aspartate + ATP = 4-phospho-L-aspartate + ADP [RHEA:23776]
Step 2 of 5: aspartate-semialdehyde dehydrogenase (EC 1.2.1.11). Genes: asd (Rhe02_70730, A0A8J3QGQ5)
  L-aspartate 4-semialdehyde + phosphate + NADP(+) = 4-phospho-L-aspartate + NADPH + H(+) [RHEA:24284]
Step 3 of 5: homoserine dehydrogenase (EC 1.1.1.3). Genes: Rhe02_46990 (A0A8J3QB61)
  L-homoserine + NAD(+) = L-aspartate 4-semialdehyde + NADH + H(+) [RHEA:15757]
  L-homoserine + NADP(+) = L-aspartate 4-semialdehyde + NADPH + H(+) [RHEA:15761]
Step 4 of 5: homoserine kinase (EC 2.7.1.39). Genes: thrB_2 (Rhe02_97670, A0A8J3QIX3)
  L-homoserine + ATP = O-phospho-L-homoserine + ADP + H(+) [RHEA:13985]
Step 5 of 5: threonine synthase (EC 4.2.3.1). Genes: Rhe02_46980 (A0A8J3Q9Y5)
  O-phospho-L-homoserine + H2O = L-threonine + phosphate [RHEA:10840]

Pathway: L-threonine biosynthesis (amino-acid biosynthesis) in Rhizocola hellebori.
